# Coenzyme metabolism > tetrapyrrol biosynthesis > uroporphyrinogen III formation > porphobilinogen synthase

Organism: Lotus japonicus
Source: MapMan bin assignment (PLAZA 5.0)

Genes assigned to this bin (1):
- Lj1g0017187

Identifier: 7.12.2.1
Parent bin: Coenzyme metabolism > tetrapyrrol biosynthesis > uroporphyrinogen III formation
